# Protein translocation > mitochondrion

Organism: Lotus japonicus
Source: MapMan bin assignment (MapMan store resource 543)

Protein translocation > mitochondrion > outer mitochondrion membrane TOM translocation system (4):
lotjagi6g1v0352400, lotjagi4g1v0035400, lotjagi2g1v0089400, lotjagi4g1v0459300

Protein translocation > mitochondrion > inner mitochondrion membrane TIM translocation system (15):
- lotjagi4g1v0081400
- lotjagi5g1v0213700
- lotjagi5g1v0075600
- lotjagi2g1v0128100
- lotjagi4g1v0041900
- lotjagi1g1v0017100
- lotjagi2g1v0224900
- lotjagi5g1v0197900
- lotjagi6g1v0347600
- lotjagi3g1v0118100
- lotjagi2g1v0100900
- lotjagi1g1v0724800
- lotjagi6g1v0332400
- lotjagi3g1v0028800
- lotjagi3g1v0445500

Protein translocation > mitochondrion > outer mitochondrion membrane SAM insertion system (3):
lotjagi4g1v0304200, lotjagi6g1v0078300, lotjagi6g1v0239700

Protein translocation > mitochondrion > inner mitochondrion membrane TIM22 insertion system (4):
- lotjagi2g1v0373500
- lotjagi3g1v0224800
- lotjagi3g1v0542300
- lotjagi6g1v0032200

Protein translocation > mitochondrion > inner mitochondrion membrane presequence-dependent insertion system (1):
- lotjagi2g1v0178100

Protein translocation > mitochondrion > inner mitochondrion membrane Tat translocation system (3):
g9jls1, lotjagi1g1v0781600, lotjagi5g1v0174400

Identifier: 23.2
Parent bin: Protein translocation
Child terms with annotated genes: Protein translocation > mitochondrion > outer mitochondrion membrane TOM translocation system (4); Protein translocation > mitochondrion > inner mitochondrion membrane TIM translocation system (15); Protein translocation > mitochondrion > outer mitochondrion membrane SAM insertion system (3); Protein translocation > mitochondrion > inner mitochondrion membrane TIM22 insertion system (4); Protein translocation > mitochondrion > inner mitochondrion membrane presequence-dependent insertion system (1); Protein translocation > mitochondrion > inner mitochondrion membrane Tat translocation system (3)
